EMBL GEMs Paracoccus sediminis DSM 26170: Polyprenyl Metabolism
Organism: Paracoccus sediminis DSM 26170
3 reactions and 2 genes.
The model file names no subsystems; reactions are grouped by the subsystem or pathway that their identifiers have in BiGG, VMH, KEGG or MetaCyc, so a group may be only a fragment of its pathway.

- Farnesyl diphosphate + 7 Isopentenyl diphosphate -> 7 Diphosphate + All trans Decaprenyl diphosphate in the cytosol. Decaprenyl synthase (EC 2.5.1.91), encoded by WP_089388596.1.
- Isopentenyl diphosphate + All trans Decaprenyl diphosphate -> Diphosphate + Undecaprenyl diphosphate in the cytosol. Undecaprenyl-diphosphate synthase, encoded by WP_089388596.1.
- 2-C-methyl-D-erythritol 2,4-cyclodiphosphate + H+ -> 1-hydroxy-2-methyl-2-(E)-butenyl 4-diphosphate + H2O in the cytosol. 2C-methyl-D-erythritol 2,4 cyclodiphosphate dehydratase, encoded by WP_089388283.1.

Genes: WP_089388596.1, WP_089388283.1